One subsystem of EMBL GEMs Streptomyces atratus OK008, a genome-scale metabolic model of Streptomyces atratus OK008: 6 reactions and 3 genes.
The model file names no subsystems; reactions are grouped by the subsystem or pathway that their identifiers have in BiGG, VMH, KEGG or MetaCyc, so a group may be only a fragment of its pathway.

1. Mevalonate kinase  atp, EC 2.7.1.36
   ATP + R Mevalonate -> ADP + H+ + R 5 Phosphomevalonate  (cytosol)
   Genes: WP_078840368.1

2. Phosphomevalonate kinase, EC 2.7.4.2
   ATP + R 5 Phosphomevalonate -> ADP + R 5 Diphosphomevalonate  (cytosol)
   Genes: WP_037699740.1

3. Diphosphomevalonate decarboxylase, EC 4.1.1.33
   ATP + R 5 Diphosphomevalonate -> ADP + CO2 + Isopentenyl diphosphate + Phosphate  (cytosol)
   Genes: WP_051956888.1

4. Mevalonate kinase  ctp, EC 2.7.1.36
   CTP + R Mevalonate -> CDP + H+ + R 5 Phosphomevalonate  (cytosol)
   Genes: WP_078840368.1

5. Mevalonate kinase  gtp, EC 2.7.1.36
   GTP + R Mevalonate -> GDP + H+ + R 5 Phosphomevalonate  (cytosol)
   Genes: WP_078840368.1

6. Mevalonate kinase  utp, EC 2.7.1.36
   UTP + R Mevalonate -> H+ + UDP + R 5 Phosphomevalonate  (cytosol)
   Genes: WP_078840368.1

Genes: WP_051956888.1, WP_078840368.1, WP_037699740.1

Subsystem: Sterol Biosynthesis